# RNA biosynthesis > transcriptional regulation > C2C2 transcription factor superfamily > GATA trancription factor families > transcription factor (A/B-GATA)

Organism: Magnolia biondii
Source: MapMan bin assignment (PLAZA 5.0)

Genes assigned to this bin (15):
MBI01_g09952_MAGBIO, MBI01_g30447_MAGBIO, MBI01_g38183_MAGBIO, MBI03_g13505_MAGBIO, MBI04_g06584_MAGBIO, MBI04_g09511_MAGBIO, MBI04_g34133_MAGBIO, MBI07_g21069_MAGBIO, MBI07_g26019_MAGBIO, MBI10_g19823_MAGBIO, MBI10_g41093_MAGBIO, MBI11_g31294_MAGBIO, MBI16_g36724_MAGBIO, MBI18_g04586_MAGBIO, MBI18_g05085_MAGBIO

Identifier: 15.5.1.3.1
Parent bin: RNA biosynthesis > transcriptional regulation > C2C2 transcription factor superfamily > GATA trancription factor families
